Organism: Thermosipho japonicus. Proteins placed by automatic annotation (unreviewed entries).

Sub-pathway: FAD from FMN
Step 1 of 1: FAD synthase (EC 2.7.7.2); riboflavin kinase (EC 2.7.1.26). Genes: HNP65_001021 (A0A841GRP8)
  FMN + ATP + H(+) = FAD + diphosphate [RHEA:17237]
  riboflavin + ATP = FMN + ADP + H(+) [RHEA:14357]

Pathway: FAD biosynthesis (cofactor biosynthesis) in Thermosipho japonicus.
